External stimuli response > pathogen > effector-triggered immunity (ETI) network > co-regulatory protein (RAR1)
Dioscorea dumetorum, MapMan bin assignment (PLAZA 5.0)

Identifier: 26.9.2.5
Parent bin: External stimuli response > pathogen > effector-triggered immunity (ETI) network

Genes assigned to this bin (1):
- DDU879G0568
